A KEGG organism pathway
Organism: Cercocebus atys (sooty mangabey) (Eukaryotes > Animals > Mammals > Primates)
Projected from a reference pathway through KEGG orthologs, so not all of it need apply to this organism.

[Genes]
  DNTT (105581774): DNA nucleotidylexotransferase [K00977; EC 2.7.7.31]
  POLL (105581862): DNA polymerase lambda isoform X1 [K03512; EC 2.7.7.7, 4.2.99.-]
  POLM (105596915): DNA-directed DNA/RNA polymerase mu isoform X1 [K03513; EC 2.7.7.7]
  FEN1 (105577577): flap endonuclease-1 [K04799; EC 3.1.-.-]
  PRKDC (105592465): DNA-dependent protein kinase catalytic subunit isoform X1 [K06642; EC 2.7.11.1]
  LIG4 (105584896): DNA ligase 4 [K10777; EC 6.5.1.1]
  MRE11 (105594143): double-strand break repair protein MRE11 [K10865]
  105599742: DNA repair protein RAD50 [K10866; EC 3.6.-.-]
  XRCC6 (105572324): ATP-dependent DNA helicase 2 subunit 1 [K10884]
  105587115: ATP-dependent DNA helicase 2 subunit 1 [K10884]
  XRCC5 (105587092): ATP-dependent DNA helicase 2 subunit 2 [K10885]
  XRCC4 (105599126): DNA-repair protein XRCC4 [K10886]
  DCLRE1C (105583886): DNA cross-link repair 1C protein [K10887; EC 3.1.-.-]
  NHEJ1 (105587039): non-homologous end-joining factor 1 [K10980]

The pathway described above: Non-homologous end-joining - Cercocebus atys (sooty mangabey)
KEGG pathway caty03450
Class: Genetic Information Processing > Replication and repair
